Clusters of the STRING functional association network
Organism: Klebsiella pneumoniae subsp. pneumoniae MGH 78578
Each line gives the genes, then the name.

srlA, srlE, srlB, srlD, KPN_04402, KPN_04407 -> Mixed, incl. Sorbitol phosphotransferase enzyme II C-terminus, and Phosphotransferase system, enzyme II sorbitol-specific factor
KPN_01119, KPN_01121, KPN_01122, KPN_01123, KPN_01124 -> Mixed, incl. PdxA family, and Four-carbon acid sugar kinase, N-terminal domain
gatY, pfkB-2, gatZ, gatA, gatB, gatC, gatD -> Mixed, incl. Galactitol metabolism, and Fructose 1-phosphate kinase
talB, rihC, KPN_00349, KPN_00350, KPN_00592, KPN_00593, KPN_00594, KPN_00595, gpmA, ybhE, KPN_00827, KPN_00828, KPN_00829, KPN_01120, KPN_01125, talA, tktA, gapA, gapA-2, manA, rbsK-2, KPN_01700, KPN_01710, rbsK-3, KPN_01744, rihA, KPN_02004, eda, edd, zwf, yebK, gnd, fbaB, glk, talA-2, tktB, eno, rpiA, fbaA, pgk, epd, tktA-2, gntK, yibO, glpX, tpiA, KPN_04193, KPN_04196, pfkA, talC, pgi, fbp, ybhE-2 -> Pentose phosphate pathway, and Glycolytic process
talB, KPN_00592, KPN_00593, KPN_00594, KPN_00595, gpmA, ybhE, KPN_00827, KPN_00828, KPN_00829, KPN_01120, KPN_01125, talA, tktA, gapA, gapA-2, manA, KPN_01700, KPN_01710, KPN_01744, eda, edd, zwf, yebK, gnd, fbaB, glk, talA-2, tktB, eno, rpiA, fbaA, pgk, epd, tktA-2, gntK, yibO, glpX, tpiA, KPN_04193, KPN_04196, pfkA, talC, pgi, fbp, ybhE-2 -> Pentose phosphate pathway, and Glycolytic process
talB, gpmA, KPN_00827, KPN_00828, KPN_00829, KPN_01120, KPN_01125, talA, tktA, gapA, gapA-2, manA, KPN_01700, KPN_01710, KPN_01744, fbaB, talA-2, tktB, eno, rpiA, fbaA, pgk, epd, tktA-2, yibO, glpX, tpiA, KPN_04193, KPN_04196, pfkA, talC, pgi, fbp -> Glycolytic process, and Pentose-phosphate shunt
talB, gpmA, KPN_01120, KPN_01125, talA, tktA, gapA, gapA-2, KPN_01710, fbaB, talA-2, tktB, eno, rpiA, fbaA, pgk, epd, tktA-2, yibO, glpX, tpiA, KPN_04193, KPN_04196, pfkA, pgi, fbp -> Glycolytic process, and Pentose-phosphate shunt
gpmA, KPN_01120, gapA-2, KPN_01710, eno, fbaA, pgk, epd, yibO, tpiA, pgi -> Glycolysis, and Glyceraldehyde/Erythrose phosphate dehydrogenase family
gapA-2, fbaA, pgk, tpiA, pgi -> Glycolysis
talB, KPN_01125, talA, tktA, fbaB, talA-2, tktB, rpiA, tktA-2, glpX, fbp -> Pentose-phosphate shunt, and Fructose 1,6-bisphosphate 1-phosphatase activity
talB, KPN_01125, talA, tktA, rpiA, tktA-2 -> Pentose-phosphate shunt
fbaB, talA-2, tktB, glpX, fbp -> Fructose 1,6-bisphosphate 1-phosphatase activity, and Aldolase FbaB-like, archaeal-type
ybhE, zwf, gnd, gntK, ybhE-2 -> Glucose metabolism, and Gluconate utilization
rihC, KPN_00349, KPN_00350, rbsK-2, rbsK-3, rihA -> Ribonucleoside hydrolase-like, and Ribokinase
fruR, KPN_00434, KPN_00512, KPN_00541, KPN_00542, KPN_00631, galM, galK, galT, galE, KPN_00854, malI, lacI, KPN_01684, KPN_01748, KPN_02545, galS, KPN_03077, fucP, galR, KPN_03263, galP, gntR, KPN_03911, KPN_04053, KPN_04202, cytR -> LacI-type HTH domain, and Galactose metabolic process
fruR, KPN_00434, KPN_00512, KPN_00631, KPN_00854, malI, lacI, KPN_01684, KPN_01748, KPN_02545, KPN_03077, KPN_03263, gntR, KPN_03911, KPN_04053, KPN_04202, cytR -> LacI-type HTH domain
KPN_00512, KPN_00631, KPN_00854, KPN_01748, KPN_02545, KPN_03077, KPN_03263, KPN_03911, KPN_04053, KPN_04202, cytR -> LacI-type HTH domain
KPN_00512, KPN_00631, KPN_01748, KPN_03263, KPN_04053 -> Periplasmic binding protein-like domain, and Transcriptional regulator LacI/GalR-like, sensor domain
galM, galK, galT, galE, galS, galR -> Galactose metabolic process, and Transcriptional regulator LacI/GalR-like, sensor domain
KPN_00354, copA, ybbN, ahpC, ahpF, trxB, KPN_01190, yeaA, katE, KPN_01805, katG, sodC, sodB, yfcG, gor, grxC, yibN, sodA, trxA, msrA -> Reactive oxygen species metabolic process, and Thioredoxin domain
KPN_00351, KPN_00352, KPN_00353, KPN_01745, KPN_01746, KPN_01747, KPN_04194, KPN_04195, KPN_04197, yjfR, ulaA, sgaB, ptxA, sgaH, sgaU, sgaE -> Ascorbate and aldarate metabolism
KPN_00351, KPN_00352, KPN_00353, KPN_04194, KPN_04195, KPN_04197 -> PTS system sugar-specific permease component, and Phosphotransferase system, EIIB component, type 2
KPN_00354, copA, ybbN, ahpC, ahpF, trxB, KPN_01190, katE, KPN_01805, katG, sodC, sodB, gor, sodA, trxA -> Reactive oxygen species metabolic process, and Thioredoxin domain
yjfR, ulaA, sgaB, ptxA, sgaH -> Lactone catabolic process, and Protein-phosphocysteine-sugar phosphotransferase activity
pul-2, pgm, KPN_01022, yniC, ydcF, ydgI-2, KPN_01838, galU, treA, otsA, otsB, amyA, KPN_02540, yfbT, yqaA, yqaB, nupG, malQ, malP, glgP, glgA, glgC, glgX, glgB, treF, malS -> Mixed, incl. Glycosyl hydrolase, family 13, catalytic domain, and Trehalose metabolic process
ahpC, ahpF, trxB, katE, katG, sodA, trxA -> Reactive oxygen species metabolic process, and Thioredoxin
pul-2, pgm, KPN_01838, galU, treA, otsA, otsB, malQ, malP, glgP, glgA, glgC, glgX, glgB, treF, malS -> Glycogen metabolic process, and Trehalose metabolic process
pul-2, KPN_01838, malQ, malP, glgP, glgA, glgC, glgX, glgB, malS -> Glycogen metabolic process, and Glycosyl transferase, family 35
glgP, glgA, glgC, glgX, glgB -> Glycogen metabolic process
yniC, KPN_02540, yfbT, yqaA, yqaB -> Haloacid dehalogenase-like hydrolase, and SNARE associated Golgi protein
yafJ, KPN_00269, KPN_00270, KPN_00527, KPN_00528, KPN_01720, pgtA, pgtB, pgtC, KPN_02096, KPN_02256, KPN_02831, KPN_02832, KPN_02947, KPN_02948, KPN_02949, KPN_02950, KPN_02951, KPN_02952, KPN_02953, KPN_02954, KPN_02955, KPN_02956, KPN_02957, KPN_02958, KPN_02959, KPN_02960, KPN_02961, KPN_03814, KPN_03815, KPN_04066, KPN_04067, yidF, yidG, yidH -> Mostly uncharacterized, incl. Domain of unknown function DUF202, and Anaerobic sulphatase maturase, radical SAM
KPN_00269, KPN_00270, KPN_01720, pgtA, pgtB, pgtC, KPN_02096, KPN_02947, KPN_02948, KPN_02949, KPN_02950, KPN_02951, KPN_02952, KPN_02953, KPN_02954, KPN_02955, KPN_02956, KPN_02957, KPN_02958, KPN_02959, KPN_02960, KPN_02961, KPN_03814, KPN_03815, KPN_04066, KPN_04067 -> Mostly uncharacterized, incl. Cro/C1-type helix-turn-helix domain, and protein-N(PI)-phosphohistidine-sugar phosphotransferase activity
KPN_00269, KPN_00270, KPN_01720, pgtA, pgtB, pgtC, KPN_02096, KPN_02947, KPN_02948, KPN_02949, KPN_02950, KPN_02951, KPN_02952, KPN_02953, KPN_02954, KPN_02955, KPN_02957, KPN_02958, KPN_02959, KPN_02960, KPN_02961 -> Mostly uncharacterized, incl. HPS/KGPDC domain, and Host cell membrane
KPN_00269, KPN_00270, KPN_01720, pgtA, pgtB, pgtC, KPN_02096, KPN_02947, KPN_02957, KPN_02958, KPN_02959, KPN_02960, KPN_02961 -> Mostly uncharacterized, incl. HPS/KGPDC domain, and Host cell membrane
KPN_02096, KPN_02947, KPN_02957, KPN_02958, KPN_02959, KPN_02960, KPN_02961 -> Mixed, incl. HPS/KGPDC domain, and DNA primase activity
KPN_02951, KPN_02952, KPN_02953, KPN_02954, KPN_02955 -> Mixed, incl. Sorbitol phosphotransferase enzyme II C-terminus, and PTS system glucitol/sorbitol-specific IIA component
KPN_00527, KPN_00528, KPN_02831, KPN_02832, yidF -> Anaerobic sulphatase maturase, radical SAM, and Sulfatase, N-terminal
KPN_00114, KPN_00115, aroP, KPN_00430, KPN_00431, KPN_00515, KPN_00852, KPN_00853, nagZ, KPN_01189, KPN_01201, lacY, lacZ, KPN_01861, KPN_01890, KPN_01891, KPN_01892, KPN_02389, KPN_02390, KPN_02398, bglX, hcaT, KPN_02871, KPN_02872, yphG, yphA, KPN_03247, KPN_03248, KPN_03251, KPN_03262, KPN_03280, yghW, KPN_03421, yqhA, KPN_03423, KPN_03424, KPN_03427, KPN_03793, yicI, yicJ, KPN_04203, ysgA, melA, melB, KPN_04612, trxC-2, KPN_04716, KPN_04721, KPN_04722 -> Mixed, incl. Glycosidase, and Lactose permease-like
KPN_00114, KPN_00115, aroP, KPN_00430, KPN_00431, KPN_00852, KPN_00853, nagZ, KPN_01201, lacY, lacZ, KPN_02389, KPN_02390, KPN_02398, bglX, hcaT, KPN_02871, KPN_02872, yphG, yphA, KPN_03262, KPN_03280, yghW, KPN_03421, yqhA, KPN_03423, KPN_03424, KPN_03427, yicI, yicJ, KPN_04203, ysgA, melA, melB, KPN_04612, KPN_04721, KPN_04722 -> Mixed, incl. Glycosidase, and Lactose permease-like
KPN_00114, KPN_00115, aroP, KPN_00430, KPN_00431, KPN_00852, KPN_00853, nagZ, KPN_01201, lacY, lacZ, KPN_02389, KPN_02390, KPN_02398, bglX, KPN_03262, KPN_03280, yghW, KPN_03421, yqhA, KPN_03423, KPN_03424, KPN_03427, yicI, yicJ, KPN_04203, ysgA, melA, melB, KPN_04612, KPN_04721, KPN_04722 -> Glycosidase, and Lactose permease-like
